KRTCAP2: predicted functional interactions
Reactome functional interaction network. Organism: Homo sapiens.

KRTCAP2 has a predicted functional interaction (classifier score) with DAD1 (0.89), DDOST (0.90), RPN1 (0.89), RPN2 (0.89), STT3A (0.89), STT3B (0.89).